Fatty acid biosynthesis in Pedobacter steynii

Class: Lipid metabolism. Proteins placed by automatic annotation (unreviewed entries).

Member: enoyl-[acyl-carrier-protein] reductase (NADH) (EC 1.3.1.9); trans-2-enoyl-CoA reductase (NAD(+)) (EC 1.3.1.44). Genes: fabV (BFS30_01125, A0A1D7QBE6), fabV (SAMN05421820_103150, A0A1G9R726)
  a 2,3-saturated acyl-[ACP] + NAD(+) = a (2E)-enoyl-[ACP] + NADH + H(+) [RHEA:10240]
  a 2,3-saturated acyl-CoA + NAD(+) = a (2E)-enoyl-CoA + NADH + H(+) [RHEA:18177]
Member: beta-ketoacyl-[acyl-carrier-protein] synthase III (EC 2.3.1.180). Genes: fabH (BFS30_07210, A0A1D7QE83), fabH (BFS30_18830, A0A1D7QKA6), fabH (BFS30_11065, A0A1D7QPZ6), fabH (SAMN05421820_105265, A0A1G9WSU4), fabH (SAMN05421820_107405, A0A1H0BGN8), fabH (SAMN05421820_11095, A0A1H0F7T2)
  malonyl-[ACP] + acetyl-CoA + H(+) = 3-oxobutanoyl-[ACP] + CO2 + CoA [RHEA:12080]
Member: 3-oxoacyl-[acyl-carrier-protein] reductase (EC 1.1.1.100). Genes: BFS30_13075 (A0A1D7QH78), SAMN05421820_112222 (A0A1H0HQH5)
  a (3R)-hydroxyacyl-[ACP] + NADP(+) = a 3-oxoacyl-[ACP] + NADPH + H(+) [RHEA:17397]
Member: beta-ketoacyl-[acyl-carrier-protein] synthase I (EC 2.3.1.41); beta-ketoacyl-[acyl-carrier-protein] synthase II (EC 2.3.1.179). Genes: BFS30_05840 (A0A1D7QDN2), BFS30_20155 (A0A1D7QKS5), SAMN05421820_10712 (A0A1H0A903), SAMN05421820_10957 (A0A1H0DNX9)
  a fatty acyl-[ACP] + malonyl-[ACP] + H(+) = a 3-oxoacyl-[ACP] + holo-[ACP] + CO2 [RHEA:22836]
  (9Z)-hexadecenoyl-[ACP] + malonyl-[ACP] + H(+) = 3-oxo-(11Z)-octadecenoyl-[ACP] + holo-[ACP] + CO2 [RHEA:55040]
Other members. Genes: acpP (BFS30_05845, A0A1D7QDN3), BFS30_07205 (A0A1D7QE48), SAMN05421820_105264 (A0A1G9WSQ3), acpP (SAMN05421820_10956, A0A1H0DNR3)
